Organism: Marchantia polymorpha
Source: MapMan bin assignment (PLAZA 5.0)

Genes assigned to this bin (1):
- Mapoly0035s0123

MapMan bin: Protein modification > phosphorylation > protein serine/threonine phosphatase superfamily > PPM/PP2C Mn/Mg-dependent phosphatase families > clade G phosphatase (DBP)
Identifier: 18.4.25.2.7
Parent bin: Protein modification > phosphorylation > protein serine/threonine phosphatase superfamily > PPM/PP2C Mn/Mg-dependent phosphatase families
